Fructose and mannose metabolism in Vibrio cholerae A1552
Subsystem of AGORA2 Vibrio cholerae A1552, a genome-scale metabolic model of Vibrio cholerae A1552, version 2.01. It holds 8 reactions and 10 genes.

1. D-Fructose 1-Phosphate D-Glyceraldehyde-3-Phosphate-Lyase, EC 4.1.2.13
   D-Fructose 1-phosphate ⇌ Dihydroxyacetone phosphate + D-Glyceraldehyde  (cytosol)
   Genes: C1H56_RS01240

2. Hexokinase (D-Fructose:ATP), EC 2.7.1.1, 2.7.1.4
   ATP + D-Fructose → ADP + D-Fructose 6-phosphate + proton  (cytosol)
   Genes: C1H56_RS17615

3. mannitol-1-phosphate 5-dehydrogenase, EC 1.1.1.17
   D-Mannitol 1-phosphate + Nicotinamide adenine dinucleotide ⇌ D-Fructose 6-phosphate + proton + Nicotinamide adenine dinucleotide - reduced  (cytosol)
   Genes: C1H56_RS19450

4. Mannose-6-Phosphate Isomerase, EC 5.3.1.8
   D-Mannose 6-phosphate ⇌ D-Fructose 6-phosphate  (cytosol)
   Genes: C1H56_RS08150 or C1H56_RS13575 or C1H56_RS13450

5. Mannose-1-Phosphate Guanylyltransferase (GDP), EC 2.7.7.22
   GDP + proton + D-Mannose 1-phosphate → GDP-alpha-D-mannose(2-) + hydrogenphosphate  (cytosol)
   Genes: C1H56_RS13575

6. GDP-D-Mannose Dehydratase, EC 4.2.1.47
   GDP-alpha-D-mannose(2-) → GDP-4-dehydro-6-deoxy-alpha-D-mannose(2-) + Water  (cytosol)
   Genes: C1H56_RS13565

7. Alpha-galactosidase (EC 3.2.1.22)
   Water + mannotriose (beta-1,4) ⇌ D-Galactose + Melibiose  (cytosol)
   Genes: C1H56_RS07485 or C1H56_RS07490

8. Phosphomannomutase, EC 5.4.2.8
   D-Mannose 1-phosphate ⇌ D-Mannose 6-phosphate  (cytosol)
   Genes: C1H56_RS13570

Genes: C1H56_RS01240, C1H56_RS13565, C1H56_RS17615, C1H56_RS19450, C1H56_RS13575, C1H56_RS08150, C1H56_RS13450, C1H56_RS07485, C1H56_RS07490, C1H56_RS13570